Organism: Tarenaya hassleriana
Source: MapMan bin assignment (PLAZA 5.0)

Genes assigned to this bin (1):
- THA.LOC104816807

MapMan bin: Cytoskeleton organisation > microfilament network > actin organisation > regulator protein (WALLIN)
Identifier: 20.2.3.3
Parent bin: Cytoskeleton organisation > microfilament network > actin organisation
